MapMan bin: Photosynthesis > CAM/C4 photosynthesis > phosphoenolpyruvate (PEP) carboxylase activity > PEP carboxylase regulatory kinase (PPCK)
Species: Setaria viridis
Database: MapMan bin assignment (PLAZA 5.0)
Identifier: 1.4.1.2
Parent bin: Photosynthesis > CAM/C4 photosynthesis > phosphoenolpyruvate (PEP) carboxylase activity

Genes assigned to this bin (2):
- LOC117835722 (phosphoenolpyruvate carboxylase kinase 2)
- LOC117862863 (phosphoenolpyruvate carboxylase kinase 1)
